Methylglyoxal degradation in Sapientia aquatica

Class: Secondary metabolite metabolism. Proteins placed by automatic annotation (unreviewed entries).

Sub-pathway: (R)-lactate from methylglyoxal
Step 1 of 2: lactoylglutathione lyase (EC 4.4.1.5). Genes: gloA (E2I14_14570, A0A4R5VWQ3)
  (R)-S-lactoylglutathione = methylglyoxal + glutathione [RHEA:19069]
Step 2 of 2: hydroxyacylglutathione hydrolase (EC 3.1.2.6). Genes: gloB (E2I14_18470, A0A4R5VNW2)
  an S-(2-hydroxyacyl)glutathione + H2O = a 2-hydroxy carboxylate + glutathione + H(+) [RHEA:21864]
